Vitamin digestion and absorption - Aspergillus clavatus
KEGG pathway act04977
Organism: Aspergillus clavatus (Eukaryotes > Fungi > Ascomycetes > Eurotiomycetes)
Projected from a reference pathway through KEGG orthologs, so not all of it need apply to this organism.
Class: Organismal Systems > Digestive system

[Genes]
- ACLA_057360: LMBR1 domain protein, putative [K14617]
- ACLA_012540: ABC metal ion transporter, putative [K05665; EC 7.6.2.3]
